Flagellar assembly - Tenacibaculum platacis
KEGG pathway tplt02040
Organism: Tenacibaculum platacis (Prokaryotes > Bacteria > Bacteroidota > Tenacibaculum)
Derived from the reference map by orthology, which does not show that the pathway is active here.
Only part of this genome's gene assignments is listed here.
Class: Cellular Processes > Cell motility

## Genes
- rpoD (T19A05C_1571): RNA polymerase primary sigma factor [K03086]
